Phosphatidylinositol phosphate biosynthesis in Corynebacterium bovis

Class: Phospholipid metabolism. Proteins placed by automatic annotation (unreviewed entries).

Member. Genes: CXF42_01215 (A0A426Q6X3)
  1,2-di-(9Z-octadecenoyl)-sn-glycero-3-cytidine-5'-diphosphate + 1D-myo-inositol 3-phosphate = 1,2-di-(9Z-octadecenoyl)-sn-glycero-3-phospho-(1D-myo-inositol-3-phosphate) + CMP + H(+) [RHEA:61216]
  a CDP-1,2-diacyl-sn-glycerol + 1D-myo-inositol 3-phosphate = a 1,2-diacyl-sn-glycero-3-phospho-(1D-myo-inositol-3-phosphate) + CMP + H(+) [RHEA:60504]
